L-lysine degradation via saccharopine pathway in Methylocystis bryophila

Class: Amino-acid degradation. Proteins placed by automatic annotation (unreviewed entries).

Sub-pathway: glutaryl-CoA from L-lysine
Step 6 of 6: dihydrolipoyllysine-residue succinyltransferase (EC 2.3.1.61). Genes: B1812_10790 (A0A1W6N1E8)
  N(6)-[(R)-dihydrolipoyl]-L-lysyl-[protein] + succinyl-CoA = N(6)-[(R)-S(8)-succinyldihydrolipoyl]-L-lysyl-[protein] + CoA [RHEA:15213]
